# Cell wall organisation > pectin > homogalacturonan > biosynthesis > methyltransferase (QUA)

Organism: Salvia bowleyana
Source: MapMan bin assignment (PLAZA 5.0)

Genes assigned to this bin (1):
- SalBow3G3525

Identifier: 21.3.1.1.2
Parent bin: Cell wall organisation > pectin > homogalacturonan > biosynthesis
